AGORA2 Mycobacterium tuberculosis variant pinnipedii MP2: Sulfur metabolism
Organism: Mycobacterium tuberculosis variant pinnipedii MP2
6 reactions and 7 genes.
Reactions are grouped by the subsystem they have in other AGORA2 strains.

1. Sulfite reductase (ferredoxin), EC 1.8.7.1
   3 Oxidized ferredoxin + 3 H2O + Hydrogen sulfide ⇌ 3 Reduced ferredoxin + 2 H+ + Sulfite  (cytoplasm)
   Genes: Mycobacterium_tuberculosis_variant_pinnipedii_MP2__.RAST.CDS.923
   MetaNetX MNXR84814

2. Hydrogen sulfide oxidation
   Hydrogen sulfide + 2 O2 → 2 H+ + sulfate  (cytoplasm)

3. Sulfate adenyltransferase, EC 2.7.7.4
   ATP + GTP + H2O + sulfate → 5-adenylyl sulfate(2-) + GDP + phosphate + Diphosphate  (cytoplasm)
   Genes: Mycobacterium_tuberculosis_variant_pinnipedii_MP2__.RAST.CDS.1444 and Mycobacterium_tuberculosis_variant_pinnipedii_MP2__.RAST.CDS.1445
   MetaNetX MNXR69878

4. Taurine dioxygenase, EC 1.14.11.17
   2-Oxoglutarate + O2 + Taurine → Aminoacetaldehyde + CO2 + H+ + Sulfite + Succinate  (cytoplasm)
   Genes: Mycobacterium_tuberculosis_variant_pinnipedii_MP2__.RAST.CDS.1561
   MetaNetX MNXR69939

5. AMP,sulfite:thioredoxin-disulfide oxidoreductase(adenosine-5-phosphosulfate-forming), EC 1.8.4.10
   H2O + Phosphoadenosine phosphosulfate + Reduced thioredoxin → AMP + 2 H+ + phosphate + Sulfite + Oxidized thioredoxin  (cytoplasm)
   Genes: Mycobacterium_tuberculosis_variant_pinnipedii_MP2__.RAST.CDS.924 and Mycobacterium_tuberculosis_variant_pinnipedii_MP2__.RAST.CDS.924
   MetaNetX MNXR81713

6. Thioredoxin reductase (EC 1.8.1.9)
   H+ + NADPH + Oxidized thioredoxin ⇌ NADP+ + Reduced thioredoxin  (cytoplasm)
   Genes: Mycobacterium_tuberculosis_variant_pinnipedii_MP2__.RAST.CDS.3863 or Mycobacterium_tuberculosis_variant_pinnipedii_MP2__.RAST.CDS.3862
   MetaNetX MNXR84310

Genes: Mycobacterium_tuberculosis_variant_pinnipedii_MP2__.RAST.CDS.923, Mycobacterium_tuberculosis_variant_pinnipedii_MP2__.RAST.CDS.924, Mycobacterium_tuberculosis_variant_pinnipedii_MP2__.RAST.CDS.1444, Mycobacterium_tuberculosis_variant_pinnipedii_MP2__.RAST.CDS.1445, Mycobacterium_tuberculosis_variant_pinnipedii_MP2__.RAST.CDS.1561, Mycobacterium_tuberculosis_variant_pinnipedii_MP2__.RAST.CDS.3863, Mycobacterium_tuberculosis_variant_pinnipedii_MP2__.RAST.CDS.3862